Phospholipid biosynthesis in Caminibacter mediatlanticus TB-2

Genome GCF_005843985.1 (Campylobacterota); 5 of 8 orthologous groups present.

- PlsC, 1-acyl-sn-glycerol-3-phosphate acyltransferase (COG0204; EC 2.3.1.51): FE773_RS04730 (WP_007475860.1, 232 aa)
  a 1-acyl-sn-glycero-3-phosphate + an acyl-CoA = a 1,2-diacyl-sn-glycero-3-phosphate + CoA
- Cls, Phosphatidylserine/phosphatidylglycerophosphate/cardiolipin synthase (COG1502; EC 2.7.8.8): FE773_RS03190 (WP_138323075.1, 174 aa)
  a CDP-1,2-diacyl-sn-glycerol + L-serine = a 1,2-diacyl-sn-glycero-3-phospho-L-serine + CMP + H(+)
- Psd, Phosphatidylserine decarboxylase (COG0688; EC 4.1.1.65): FE773_RS00325 (WP_138322700.1, 262 aa), FE773_RS00365 (WP_040305308.1, 216 aa)
  a 1,2-diacyl-sn-glycero-3-phospho-L-serine + H(+) = a 1,2-diacyl-sn-glycero-3-phosphoethanolamine + CO2
- PgsA, Phosphatidylglycerophosphate synthase (COG0558; EC 2.7.8.5): FE773_RS05960 (WP_138323461.1, 195 aa)
  a CDP-1,2-diacyl-sn-glycerol + sn-glycerol 3-phosphate = a 1,2-diacyl-sn-glycero-3-phospho-(1'-sn-glycero-3'-phosphate) + CMP + H(+)
- PgpA, Phosphatidylglycerophosphatase A (COG1267; EC 3.1.3.27): FE773_RS04345 (WP_138323221.1, 165 aa)
  a 1,2-diacyl-sn-glycero-3-phospho-(1'-sn-glycero-3'-phosphate) + H2O = a 1,2-diacyl-sn-glycero-3-phospho-(1'-sn-glycerol) + phosphate
Not found in this genome: PlsB (COG2937), CdsA (COG0575), PgpB (COG0671)
